Proline degradation in Hwangdonia SCSIO 19198

Genome GCF_032814565.1 (Bacteroidota); 2 of 2 orthologous groups present.

- AdhE, Succinate-semialdehyde dehydrogenase (COG1012; EC 1.2.1.16): RNZ46_RS00485 (WP_316983437.1, 460 aa), RNZ46_RS01085 (WP_316983545.1, 456 aa), RNZ46_RS01200 (WP_316983568.1, 457 aa), RNZ46_RS05005 (WP_316984282.1, 527 aa), RNZ46_RS07705 (WP_316984799.1, 517 aa), RNZ46_RS09380 (WP_316981951.1, 530 aa), RNZ46_RS10010 (WP_316982066.1, 542 aa), RNZ46_RS10190 (WP_316982100.1, 479 aa), RNZ46_RS13640 (WP_316982718.1, 455 aa)
- PutA, Proline dehydrogenase (COG0506; EC 1.5.5.2): RNZ46_RS15265 (WP_316983034.1, 392 aa)
